Organism: Thermosipho africanus TCF52B. Proteins placed by automatic annotation (unreviewed entries).

Other members. Genes: THA_1135 (B7IHM4)

Pathway: menaquinone biosynthesis (quinol/quinone metabolism) in Thermosipho africanus TCF52B.
